Chlorocyclohexane and chlorobenzene degradation - Mycolicibacterium diernhoferi
KEGG pathway mdf00361
Organism: Mycolicibacterium diernhoferi (Prokaryotes > Bacteria > Actinomycetota > Mycolicibacterium)
Projected from a reference pathway through KEGG orthologs, so not all of it need apply to this organism.
Class: Metabolism > Xenobiotics biodegradation and metabolism

[Reactions]
Benzene-1,2,4-triol => 2-Maleylacetate. Benzene-1,2,4-triol + Oxygen <=> 2-Maleylacetate (R03891, EC 1.13.11.37). Catalysed by hydroxyquinol 1,2-dioxygenase: K0O62_00410.
2,5-Dichloro-carboxymethylenebut-2-en-4-olide => 2,5-Dichloro-4-oxohex-2-enedioate. 2,5-Dichloro-carboxymethylenebut-2-en-4-olide + H2O <=> 2,5-Dichloro-4-oxohex-2-enedioate (R06835, EC 3.1.1.45). Catalysed by carboxymethylenebutenolidase: K0O62_09630, K0O62_11115, K0O62_12000, K0O62_15585.
cis-2-Chloro-4-carboxymethylenebut-2-en-1,4-olide => 2-Chloromaleylacetate. cis-2-Chloro-4-carboxymethylenebut-2-en-1,4-olide + H2O <=> 2-Chloromaleylacetate (R05511, EC 3.1.1.45). Catalysed by carboxymethylenebutenolidase: K0O62_09630, K0O62_11115, K0O62_12000, K0O62_15585.
trans-4-Carboxymethylenebut-2-en-4-olide => 2-Maleylacetate. trans-4-Carboxymethylenebut-2-en-4-olide + H2O <=> 2-Maleylacetate (R06838, EC 3.1.1.45). Catalysed by carboxymethylenebutenolidase: K0O62_09630, K0O62_11115, K0O62_12000, K0O62_15585.
cis-4-Carboxymethylenebut-2-en-4-olide => 2-Maleylacetate. cis-4-Carboxymethylenebut-2-en-4-olide + H2O <=> 2-Maleylacetate (R03893, EC 3.1.1.45). Catalysed by carboxymethylenebutenolidase: K0O62_09630, K0O62_11115, K0O62_12000, K0O62_15585.
Protoanemonin => cis-Acetylacrylate. Protoanemonin + H2O <=> cis-Acetylacrylate (R05510, EC 3.1.1.45). Catalysed by carboxymethylenebutenolidase: K0O62_09630, K0O62_11115, K0O62_12000, K0O62_15585.
2,3,5-Trichlorodienelactone => 2,3,5-Trichloromaleylacetate. 2,3,5-Trichlorodienelactone + H2O <=> 2,3,5-Trichloromaleylacetate (R09136, EC 3.1.1.45). Catalysed by carboxymethylenebutenolidase: K0O62_09630, K0O62_11115, K0O62_12000, K0O62_15585.
